A KEGG organism pathway
Organism: Clostridium fermenticellae (Prokaryotes > Bacteria > Clostridia > Clostridium)
Genes are placed on KEGG's reference pathway by orthology. The organism may not use every step.

Reaction sequence 1:
(1) Oxaloacetate + Acetyl-CoA <=> Citrate. Citrate + CoA <=> Acetyl-CoA + H2O + Oxaloacetate (R00351, EC 2.3.3.3). Catalysed by citrate (Re)-synthase: D4Z93_11375.
(2) Citrate <=> Isocitrate. Citrate <=> cis-Aconitate + H2O (R01325, EC 4.2.1.3). Catalysed by aconitate hydratase: D4Z93_11370. Then: Isocitrate <=> cis-Aconitate + H2O (R01900, EC 4.2.1.3). Catalysed by aconitate hydratase: D4Z93_11370. Alternatively: Citrate <=> Isocitrate (R01324, EC 4.2.1.3). Catalysed by aconitate hydratase: D4Z93_11370.
(3) Isocitrate <=> 2-Oxoglutarate. Isocitrate + NAD+ <=> 2-Oxoglutarate + CO2 + NADH + H+ (R00709, EC 1.1.1.41). Catalysed by isocitrate dehydrogenase (NAD+): D4Z93_11365.

Reaction sequence 2 (genes listed for only part of it):
(1) Acetyl-CoA + Oxaloacetate <=> Citrate. Reaction R00351 (D4Z93_11375), as in step 1 of reaction sequence 1.
(2) Citrate <=> Isocitrate. Reaction R01325 (D4Z93_11370), as in step 2 of reaction sequence 1. Then: Reaction R01900 (D4Z93_11370), as in step 2 of reaction sequence 1. Alternatively: Reaction R01324 (D4Z93_11370), as in step 2 of reaction sequence 1.
(3) Isocitrate <=> 2-Oxoglutarate. Reaction R00709 (D4Z93_11365), as in step 3 of reaction sequence 1.
(4) 2-Oxoglutarate + Enzyme N6-(lipoyl)lysine => [Dihydrolipoyllysine-residue succinyltransferase] S-succinyldihydrolipoyllysine. Reaction R00621 then R03316 or R01700. No gene is listed for this step.
(5) [Dihydrolipoyllysine-residue succinyltransferase] S-succinyldihydrolipoyllysine <=> Succinyl-CoA + Enzyme N6-(dihydrolipoyl)lysine. Reaction R02570. No gene is listed for this step.
(6) Enzyme N6-(dihydrolipoyl)lysine <=> Enzyme N6-(lipoyl)lysine. Enzyme N6-(dihydrolipoyl)lysine + NAD+ <=> Enzyme N6-(lipoyl)lysine + NADH + H+ (R07618, EC 1.8.1.4). Catalysed by dihydrolipoyl dehydrogenase: lpdA (D4Z93_03060).
  Alternative to steps 4-5: 2-Oxoglutarate <=> Succinyl-CoA. 2 Reduced ferredoxin + Succinyl-CoA + CO2 + 2 H+ <=> 2 Oxidized ferredoxin + 2-Oxoglutarate + CoA (R01197, EC 1.2.7.11, 1.2.7.3). Catalysed by 2-oxoglutarate/2-oxoacid ferredoxin oxidoreductase subunit alpha: vorB (D4Z93_07565), vorB (D4Z93_08935), vorB (D4Z93_01630); 2-oxoglutarate/2-oxoacid ferredoxin oxidoreductase subunit beta: D4Z93_07560, D4Z93_08930, D4Z93_01635; 2-oxoglutarate ferredoxin oxidoreductase subunit delta: D4Z93_07570, D4Z93_08940, D4Z93_01625; 2-oxoglutarate ferredoxin oxidoreductase subunit gamma: D4Z93_07555, D4Z93_08925, D4Z93_01640.
(7) Succinyl-CoA <=> Succinate. Reaction R00405 or R00432 or R00727 or R10343. No gene is listed for this step.
(8) Succinate <=> Fumarate. Reaction R02164. No gene is listed for this step.
(9) Fumarate <=> (S)-Malate. (S)-Malate <=> Fumarate + H2O (R01082, EC 4.2.1.2). Catalysed by fumarate hydratase subunit alpha: D4Z93_01535; fumarate hydratase subunit beta: D4Z93_01540.
(10) (S)-Malate => Oxaloacetate. Reaction R00342 or R00361. No gene is listed for this step.

Further reactions:
  Pyruvate <=> Acetyl-CoA. 2 Reduced ferredoxin + Acetyl-CoA + CO2 + 2 H+ <=> 2 Oxidized ferredoxin + Pyruvate + CoA (R01196, EC 1.2.7.1, 1.2.7.11). Catalysed by pyruvate ferredoxin oxidoreductase alpha subunit: porA (D4Z93_08295), porA (D4Z93_11825), D4Z93_04995; pyruvate ferredoxin oxidoreductase beta subunit: D4Z93_08290, D4Z93_11830, D4Z93_05000; pyruvate ferredoxin oxidoreductase delta subunit: D4Z93_08300, D4Z93_11820, D4Z93_04990; pyruvate ferredoxin oxidoreductase gamma subunit: D4Z93_08305, D4Z93_11815, D4Z93_04985; 2-oxoglutarate/2-oxoacid ferredoxin oxidoreductase subunit alpha: vorB; 2-oxoglutarate/2-oxoacid ferredoxin oxidoreductase subunit beta: D4Z93_07560, D4Z93_08930, D4Z93_01635; pyruvate-ferredoxin/flavodoxin oxidoreductase: nifJ (D4Z93_09400), nifJ (D4Z93_09485).
  Oxaloacetate => Phosphoenolpyruvate. ATP + Oxaloacetate <=> ADP + Phosphoenolpyruvate + CO2 (R00341, EC 4.1.1.49). Catalysed by phosphoenolpyruvate carboxykinase (ATP): pckA (D4Z93_11420).
  Pyruvate => Oxaloacetate. ATP + Pyruvate + HCO3- <=> ADP + Orthophosphate + Oxaloacetate (R00344, EC 6.4.1.1). Catalysed by pyruvate carboxylase: D4Z93_02505.

Compounds on the reference map, across all species:
Pyruvate; Acetyl-CoA; 2-Oxoglutarate; Oxaloacetate; Succinate; Thiamin diphosphate; Phosphoenolpyruvate; Succinyl-CoA; Fumarate; (S)-Malate; Citrate; Isocitrate; cis-Aconitate; 2-(alpha-Hydroxyethyl)thiamine diphosphate; Oxalosuccinate; 3-Carboxy-1-hydroxypropyl-ThPP; Enzyme N6-(lipoyl)lysine; Enzyme N6-(dihydrolipoyl)lysine; [Dihydrolipoyllysine-residue succinyltransferase] S-succinyldihydrolipoyllysine; [Dihydrolipoyllysine-residue acetyltransferase] S-acetyldihydrolipoyllysine

This pathway is Citrate cycle (TCA cycle) - Clostridium fermenticellae.
KEGG pathway cfer00020
Class: Metabolism > Carbohydrate metabolism

The citrate cycle (TCA cycle, Krebs cycle) is an important aerobic pathway for the final steps of the oxidation of carbohydrates and fatty acids. The cycle starts with acetyl-CoA, the activated form of acetate, derived from glycolysis and pyruvate oxidation for carbohydrates and from beta oxidation of fatty acids. The two-carbon acetyl group in acetyl-CoA is transferred to the four-carbon compound of oxaloacetate to form the six-carbon compound of citrate. In a series of reactions two carbons in citrate are oxidized to CO2 and the reaction pathway supplies NADH for use in the oxidative phosphorylation and other metabolic processes. The pathway also supplies important precursor metabolites including 2-oxoglutarate. At the end of the cycle the remaining four-carbon part is transformed back to oxaloacetate. According to the genome sequence data, many organisms seem to lack genes for the full cycle, but contain genes for specific segments.

Modules complete in this genome:
  Citrate cycle, first carbon oxidation, oxaloacetate => 2-oxoglutarate (M00010)
  Gluconeogenesis, oxaloacetate => fructose-6P (M00003)
  Pyruvate oxidation, pyruvate => acetyl-CoA (M00307)

Related pathways:
  Glycolysis / Gluconeogenesis; Fatty acid biosynthesis; Fatty acid degradation; Oxidative phosphorylation; Arginine biosynthesis; Alanine, aspartate and glutamate metabolism; Valine, leucine and isoleucine degradation; Tyrosine metabolism; D-Amino acid metabolism; Glyoxylate and dicarboxylate metabolism
